Pyrimidine metabolism - Brevibacterium spongiae
KEGG pathway bspo00240
Organism: Brevibacterium spongiae (Prokaryotes > Bacteria > Actinomycetota > Brevibacterium)
Genes are placed on KEGG's reference pathway by orthology. The organism may not use every step.
Class: Metabolism > Nucleotide metabolism

Pyrimidine ribonucleotide biosynthesis, UMP => UDP/UTP,CDP/CTP (module M00052, complete in this genome)
1) UMP <=> UDP. ATP + UMP <=> ADP + UDP (R00158, EC 2.7.4.22). Catalysed by uridylate kinase: pyrH (L1F31_12100).
2) UDP <=> UTP. ATP + UDP <=> ADP + UTP (R00156, EC 2.7.4.6). Catalysed by nucleoside-diphosphate kinase: ndk (L1F31_08570).
3) UTP => CTP. ATP + UTP + Ammonia <=> ADP + Orthophosphate + CTP (R00571, EC 6.3.4.2). Catalysed by CTP synthase: L1F31_11140. Alternatively: ATP + UTP + L-Glutamine + H2O <=> ADP + Orthophosphate + CTP + L-Glutamate (R00573, EC 6.3.4.2). Catalysed by CTP synthase: L1F31_11140.
4) CTP <=> CDP. ATP + CDP <=> ADP + CTP (R00570, EC 2.7.4.6). Catalysed by nucleoside-diphosphate kinase: ndk.

Deoxyribonucleotide biosynthesis, ADP/GDP/CDP/UDP => dATP/dGTP/dCTP/dUTP (module M00053, complete in this genome)
1) ADP => dADP. dADP + Thioredoxin disulfide + H2O <=> Thioredoxin + ADP (R02017, EC 1.17.4.1). Catalysed by ribonucleoside-diphosphate reductase alpha chain: nrdE (L1F31_13145); ribonucleoside-diphosphate reductase beta chain: nrdF (L1F31_13140).
2) dADP => dATP. ATP + dADP <=> ADP + dATP (R01137, EC 2.7.4.6). Catalysed by nucleoside-diphosphate kinase: ndk.
3) New starting compound: GDP => dGDP. dGDP + Thioredoxin disulfide + H2O <=> GDP + Thioredoxin (R02019, EC 1.17.4.1). Catalysed by ribonucleoside-diphosphate reductase alpha chain: nrdE; ribonucleoside-diphosphate reductase beta chain: nrdF.
4) dGDP => dGTP. ATP + dGDP <=> ADP + dGTP (R01857, EC 2.7.4.6). Catalysed by nucleoside-diphosphate kinase: ndk.
5) New starting compound: CDP => dCDP. dCDP + Thioredoxin disulfide + H2O <=> Thioredoxin + CDP (R02024, EC 1.17.4.1). Catalysed by ribonucleoside-diphosphate reductase alpha chain: nrdE; ribonucleoside-diphosphate reductase beta chain: nrdF.
6) dCDP <=> dCTP. ATP + dCDP <=> ADP + dCTP (R02326, EC 2.7.4.6). Catalysed by nucleoside-diphosphate kinase: ndk.
7) New starting compound: UDP => dUDP. dUDP + Thioredoxin disulfide + H2O <=> Thioredoxin + UDP (R02018, EC 1.17.4.1). Catalysed by ribonucleoside-diphosphate reductase alpha chain: nrdE; ribonucleoside-diphosphate reductase beta chain: nrdF.
8) dUDP <=> dUTP. ATP + dUDP <=> ADP + dUTP (R02331, EC 2.7.4.6). Catalysed by nucleoside-diphosphate kinase: ndk.

De novo pyrimidine biosynthesis, glutamine (+ PRPP) => UMP (module M00051, partly present)
1) L-Glutamine => Carbamoyl phosphate. 2 ATP + L-Glutamine + HCO3- + H2O <=> 2 ADP + Orthophosphate + L-Glutamate + Carbamoyl phosphate (R00575, EC 6.3.5.5). Catalysed by carbamoyl-phosphate synthase large subunit: carB (L1F31_10135), L1F31_17005; carbamoyl-phosphate synthase small subunit: carA (L1F31_10140).
2) Carbamoyl phosphate => N-Carbamoyl-L-aspartate. Carbamoyl phosphate + L-Aspartate <=> Orthophosphate + N-Carbamoyl-L-aspartate (R01397, EC 2.1.3.2). Catalysed by aspartate carbamoyltransferase catalytic subunit: L1F31_10155.
3) N-Carbamoyl-L-aspartate <=> (S)-Dihydroorotate. (S)-Dihydroorotate + H2O <=> N-Carbamoyl-L-aspartate (R01993, EC 3.5.2.3). Catalysed by dihydroorotase: L1F31_10150.
4) (S)-Dihydroorotate <=> Orotate. (S)-Dihydroorotate + Quinone <=> Orotate + Hydroquinone (R01868, EC 1.3.5.2). Catalysed by dihydroorotate dehydrogenase: L1F31_09170.
5) Orotate + 5-Phospho-alpha-D-ribose 1-diphosphate <=> Orotidine 5'-phosphate. Orotidine 5'-phosphate + Diphosphate <=> Orotate + 5-Phospho-alpha-D-ribose 1-diphosphate (R01870, EC 2.4.2.10). Catalysed by orotate phosphoribosyltransferase: pyrE (L1F31_17045).
6) Orotidine 5'-phosphate => UMP. Orotidine 5'-phosphate <=> UMP + CO2 (R00965, EC 4.1.1.23). Catalysed by orotidine-5'-phosphate decarboxylase: pyrF (L1F31_10130).

Pyrimidine deoxyribonucleotide biosynthesis, UDP => dTTP (module M00938, partly present)
1) UDP => dUDP. Reaction R02018 (nrdE, nrdF), as in step 7 of module M00053.
2) dUDP <=> dUTP. Reaction R02331 (ndk), as in step 8 of module M00053.
3) dUTP => dUMP. dUTP + H2O <=> dUMP + Diphosphate (R02100, EC 3.6.1.23). Catalysed by dUTP diphosphatase: dut (L1F31_10730).
4) dUMP => dTMP. 5,10-Methylenetetrahydrofolate + dUMP + NADPH + H+ <=> Tetrahydrofolate + dTMP + NADP+ (R06613, EC 2.1.1.148). Catalysed by thymidylate synthase (FAD): thyX (L1F31_12440).
5) dTMP => dTDP. Reaction R02094. No gene is listed for this step.
6) dTDP <=> dTTP. ATP + dTDP <=> ADP + dTTP (R02093, EC 2.7.4.6). Catalysed by nucleoside-diphosphate kinase: ndk.

Further reactions
- 3-Ureidopropionate => beta-Alanine. 3-Ureidopropionate + H2O <=> beta-Alanine + CO2 + Ammonia (R00905, EC 3.5.1.6). Catalysed by beta-ureidopropionase / N-carbamoyl-L-amino-acid hydrolase: L1F31_00460, L1F31_01910, L1F31_02015, L1F31_12730, L1F31_18220.
- (R)-3-Ureidoisobutyrate => (R)-3-Amino-2-methylpropanoate. (R)-3-Ureidoisobutyrate + H2O <=> (R)-3-Amino-2-methylpropanoate + CO2 + Ammonia (R04666, EC 3.5.1.6). Catalysed by beta-ureidopropionase / N-carbamoyl-L-amino-acid hydrolase: L1F31_00460, L1F31_01910, L1F31_02015, L1F31_12730, L1F31_18220.
- Uracil => UMP. UMP + Diphosphate <=> Uracil + 5-Phospho-alpha-D-ribose 1-diphosphate (R00966, EC 2.4.2.9). Catalysed by uracil phosphoribosyltransferase: upp (L1F31_04460); pyrimidine operon attenuation protein / uracil phosphoribosyltransferase: pyrR (L1F31_10160).
- UMP => Uridine. UMP + H2O <=> Uridine + Orthophosphate (R00963, EC 3.1.3.5). Catalysed by 5'-nucleotidase: L1F31_05185.
- Uridine => UMP. ATP + Uridine <=> ADP + UMP (R00964, EC 2.7.1.48). Catalysed by uridine kinase: udk (L1F31_04370).
- Uridine => UMP. UTP + Uridine <=> UDP + UMP (R00967). Catalysed by uridine kinase: udk.
- Uridine => UMP. GTP + Uridine <=> GDP + UMP (R00968, EC 2.7.1.48). Catalysed by uridine kinase: udk.
- Uridine => UMP. ITP + Uridine <=> IDP + UMP (R00970). Catalysed by uridine kinase: udk.
- Uridine => UMP. dGTP + Uridine <=> dGDP + UMP (R01880). Catalysed by uridine kinase: udk.
- Uridine => UMP. dTTP + Uridine <=> dTDP + UMP (R02097). Catalysed by uridine kinase: udk.
- Uridine => UMP. dCTP + Uridine <=> dCDP + UMP (R02327). Catalysed by uridine kinase: udk.
- Uridine => UMP. dUTP + Uridine <=> dUDP + UMP (R02332). Catalysed by uridine kinase: udk.
- dUMP => Deoxyuridine. dUMP + H2O <=> Deoxyuridine + Orthophosphate (R02102, EC 3.1.3.5). Catalysed by 5'-nucleotidase: L1F31_05185.
- Deoxyuridine => dUMP. ATP + Deoxyuridine <=> ADP + dUMP (R02099, EC 2.7.1.21). Catalysed by thymidine kinase: L1F31_07630, L1F31_07935.
- Deoxyuridine <=> Uracil. Deoxyuridine + Orthophosphate <=> Uracil + 2-Deoxy-D-ribose 1-phosphate (R02484, EC 2.4.2.4). Catalysed by thymidine phosphorylase: L1F31_13370.
- dTMP => Thymidine. dTMP + H2O <=> Thymidine + Orthophosphate (R01569, EC 3.1.3.5). Catalysed by 5'-nucleotidase: L1F31_05185.
- Thymidine => dTMP. ATP + Thymidine <=> ADP + dTMP (R01567, EC 2.7.1.21). Catalysed by thymidine kinase: L1F31_07630, L1F31_07935.
- Thymidine <=> Thymine + 2-Deoxy-D-ribose 1-phosphate. Thymidine + Orthophosphate <=> Thymine + 2-Deoxy-D-ribose 1-phosphate (R01570, EC 2.4.2.4). Catalysed by thymidine phosphorylase: L1F31_13370.
- dTTP => dTMP. dTTP + H2O <=> dTMP + Diphosphate (R11323, EC 3.6.1.-). Catalysed by nucleoside triphosphate pyrophosphatase: L1F31_07355.
- UTP => UMP. UTP + H2O <=> UMP + Diphosphate (R00662, EC 3.6.1.-). Catalysed by nucleoside triphosphate pyrophosphatase: L1F31_07355.
- CTP => CMP. CTP + H2O <=> CMP + Diphosphate (R00515, EC 3.6.1.-). Catalysed by nucleoside triphosphate pyrophosphatase: L1F31_07355.
- Cytidine => CMP. ATP + Cytidine <=> ADP + CMP (R00513, EC 2.7.1.48). Catalysed by uridine kinase: udk.
- CMP => Cytidine. CMP + H2O <=> Cytidine + Orthophosphate (R00511, EC 3.1.3.5). Catalysed by 5'-nucleotidase: L1F31_05185.
- Cytidine => CMP. UTP + Cytidine <=> UDP + CMP (R00516). Catalysed by uridine kinase: udk.
- CMP <=> CDP. ATP + CMP <=> ADP + CDP (R00512, EC 2.7.4.25). Catalysed by CMP/dCMP kinase: cmk (L1F31_11100).
- dCMP => Deoxycytidine. dCMP + H2O <=> Deoxycytidine + Orthophosphate (R01664, EC 3.1.3.5). Catalysed by 5'-nucleotidase: L1F31_05185.
- dCMP <=> dCDP. ATP + dCMP <=> ADP + dCDP (R01665, EC 2.7.4.25). Catalysed by CMP/dCMP kinase: cmk.
- 2'-Deoxy-5-hydroxymethylcytidine-5'-diphosphate => 2'-Deoxy-5-hydroxymethylcytidine-5'-triphosphate. 2'-Deoxy-5-hydroxymethylcytidine-5'-diphosphate + ATP <=> 2'-Deoxy-5-hydroxymethylcytidine-5'-triphosphate + ADP (R00139, EC 2.7.4.6). Catalysed by nucleoside-diphosphate kinase: ndk.
- Deoxycytidine => Deoxyuridine. Deoxycytidine + H2O <=> Deoxyuridine + Ammonia (R02485, EC 3.5.4.5). Catalysed by cytidine deaminase: L1F31_13375.
- dCTP => dUTP. dCTP + H2O <=> dUTP + Ammonia (R02325, EC 3.5.4.13). Catalysed by dCTP deaminase: dcd (L1F31_17545).
- Cytidine => CMP. GTP + Cytidine <=> GDP + CMP (R00517, EC 2.7.1.48). Catalysed by uridine kinase: udk.
- Cytidine => CMP. dATP + Cytidine <=> dADP + CMP (R01548). Catalysed by uridine kinase: udk.
- Cytidine => Uridine. Cytidine + H2O <=> Uridine + Ammonia (R01878, EC 3.5.4.5). Catalysed by cytidine deaminase: L1F31_13375.
- Cytidine => CMP. dGTP + Cytidine <=> dGDP + CMP (R02091). Catalysed by uridine kinase: udk.
- Cytidine => CMP. dCTP + Cytidine <=> dCDP + CMP (R02371). Catalysed by uridine kinase: udk.
- Cytidine => CMP. dUTP + Cytidine <=> dUDP + CMP (R02372). Catalysed by uridine kinase: udk.
- 2',3'-Cyclic UMP => 3'-UMP. 2',3'-Cyclic UMP + H2O <=> 3'-UMP (R03538, EC 3.1.4.16). Catalysed by 2',3'-cyclic-nucleotide 2'-phosphodiesterase / 3'-nucleotidase: L1F31_07820.
- 3'-UMP => Uridine. 3'-UMP + H2O <=> Uridine + Orthophosphate (R01877, EC 3.1.3.6). Catalysed by 2',3'-cyclic-nucleotide 2'-phosphodiesterase / 3'-nucleotidase: L1F31_07820.
- 2',3'-Cyclic CMP => 3'-CMP. 2',3'-Cyclic CMP + H2O <=> 3'-CMP (R03929, EC 3.1.4.16). Catalysed by 2',3'-cyclic-nucleotide 2'-phosphodiesterase / 3'-nucleotidase: L1F31_07820.
- 3'-CMP => Cytidine. 3'-CMP + H2O <=> Cytidine + Orthophosphate (R02370, EC 3.1.3.6). Catalysed by 2',3'-cyclic-nucleotide 2'-phosphodiesterase / 3'-nucleotidase: L1F31_07820.

Compounds on the reference map, across all species
UDP; DNA; RNA; CMP; CTP; L-Glutamine; UTP; Urea; beta-Alanine; UMP; Uracil; CDP; 5-Phospho-alpha-D-ribose 1-diphosphate; Carbamoyl phosphate; Thymine; Thymidine; 3-Oxopropanoate; dCMP; Orotate; Uridine; (S)-Dihydroorotate; dTDP; dTMP; dUMP; Cytosine; Malonate; 5,6-Dihydrouracil; N-Carbamoyl-L-aspartate; dCTP; dTTP; dUTP; Cytidine; Deoxyuridine; 2-Deoxy-D-ribose 1-phosphate; dCDP; Barbiturate; Deoxycytidine; 3',5'-Cyclic CMP; 3-Hydroxypropanoate; Orotidine 5'-phosphate; Pseudouridine 5'-phosphate; (R)-3-Amino-2-methylpropanoate; dUDP; 3'-UMP; Carbamate; Pseudouridine; Methylmalonate; 2',3'-Cyclic CMP; 2',3'-Cyclic UMP; 5-Methylcytosine; 3-Ureidopropionate; 5-Hydroxymethyldeoxycytidylate; 5-Methylbarbiturate; 3'-CMP; P1,P4-Bis(5'-uridyl) tetraphosphate; 2'-Deoxy-5-hydroxymethylcytidine-5'-diphosphate; 2'-Deoxy-5-hydroxymethylcytidine-5'-triphosphate; 3-Oxo-3-ureidopropanoate; (Z)-3-Ureidoacrylate peracid; (Z)-3-Peroxyaminoacrylate; Aminoacrylate; Ureidoacrylate; 3-Oxo-3-ureidoisobutyrate; (R)-5,6-Dihydrothymine; (R)-3-Ureidoisobutyrate; 3',5'-Cyclic UMP

Modules complete in this genome
- Pyrimidine ribonucleotide biosynthesis, UMP => UDP/UTP,CDP/CTP (M00052)
- Deoxyribonucleotide biosynthesis, ADP/GDP/CDP/UDP => dATP/dGTP/dCTP/dUTP (M00053)

Related pathways
- Pentose phosphate pathway; Arginine biosynthesis; Alanine, aspartate and glutamate metabolism; Valine, leucine and isoleucine degradation; beta-Alanine metabolism
